Protein biosynthesis > mRNA quality control > NGD No-Go Decay > peptidyl-tRNA hydrolase (VMS1)
Digitaria exilis, MapMan bin assignment (PLAZA 5.0)

Identifier: 17.3.3.3
Parent bin: Protein biosynthesis > mRNA quality control > NGD No-Go Decay

Genes assigned to this bin (2):
- Dexi7B01G0016860
- Dexi7A01G0016240
